MapMan bin: Chromatin organisation > chromatin structure > DNA wrapping > histone (H2B)
Species: Zoysia japonica ssp. nagirizaki
Database: MapMan bin assignment (PLAZA 5.0)
Identifier: 12.1.1.2
Parent bin: Chromatin organisation > chromatin structure > DNA wrapping

Genes assigned to this bin (11):
Zjn_sc00003.1.g04590.1.am.mk, Zjn_sc00005.1.g05680.1.sm.mk, Zjn_sc00007.1.g07220.1.am.mk, Zjn_sc00009.1.g07140.1.am.mk, Zjn_sc00011.1.g04620.1.am.mk, Zjn_sc00015.1.g04630.1.sm.mk, Zjn_sc00022.1.g03690.1.sm.mk, Zjn_sc00040.1.g04760.1.am.mk, Zjn_sc00084.1.g00040.1.sm.mk, Zjn_sc00106.1.g00310.1.sm.mk, Zjn_sc00592.1.g00010.1.am.mk
